A KEGG organism pathway
Organism: Panthera leo (lion) (Eukaryotes > Animals > Mammals > Carnivora)
Derived from the reference map by orthology, which does not show that the pathway is active here.

[Genes]
  CDK7 (122221090): cyclin-dependent kinase 7 [K02202; EC 2.7.11.22, 2.7.11.23]
  POLE (122203451): DNA polymerase epsilon subunit 1 [K02324; EC 2.7.7.7]
  POLE2 (122222530): DNA polymerase epsilon subunit 2 [K02325; EC 2.7.7.7]
  POLE3 (122205123): DNA polymerase epsilon subunit 3 [K02326; EC 2.7.7.7]
  POLD1 (122208350): DNA polymerase delta subunit 1 [K02327; EC 2.7.7.7]
  POLD2 (122205044): DNA polymerase delta subunit 2 [K02328]
  POLR2A (122206168): DNA-directed RNA polymerase II subunit RPB1 [K03006; EC 2.7.7.6]
  POLR2L (122200601): DNA-directed RNA polymerases I, II, and III subunit RPABC5 [K03007]
  POLR2J (122209394): DNA-directed RNA polymerase II subunit RPB11 [K03008]
  POLR2K (122210474): DNA-directed RNA polymerases I, II, and III subunit RPABC4 [K03009]
  POLR2B (122218198): DNA-directed RNA polymerase II subunit RPB2 [K03010; EC 2.7.7.6]
  POLR2C (122208420): DNA-directed RNA polymerase II subunit RPB3 [K03011]
  POLR2D (122228767): DNA-directed RNA polymerase II subunit RPB4 [K03012]
  POLR2E (122213669): DNA-directed RNA polymerases I, II, and III subunit RPABC1 [K03013]
  POLR2F (122225121): DNA-directed RNA polymerases I, II, and III subunit RPABC2 [K03014]
  POLR2G (122199698): DNA-directed RNA polymerase II subunit RPB7 [K03015]
  POLR2H (122198889): DNA-directed RNA polymerases I, II, and III subunit RPABC3 [K03016]
  POLR2I (122208255): DNA-directed RNA polymerase II subunit RPB9 [K03017]
  GTF2H1 (122201468): transcription initiation factor TFIIH subunit 1 [K03141]
  122221273: transcription initiation factor TFIIH subunit 2 [K03142]
  GTF2H3 (122203585): transcription initiation factor TFIIH subunit 3 [K03143]
  GTF2H4 (122219663): transcription initiation factor TFIIH subunit 4 [K03144]
  POLD3 (122199465): DNA polymerase delta subunit 3 [K03504]
  POLD4 (122200737): DNA polymerase delta subunit 4 [K03505]
  POLE4 (122215067): DNA polymerase epsilon subunit 4 [K03506; EC 2.7.7.7]
  RBX1 (122225167): E3 ubiquitin-protein ligase RBX1 [K03868; EC 2.3.2.32]
  PCNA (122215782): proliferating cell nuclear antigen [K04802]
  CCNH (122222433): cyclin H [K06634]
  RPA1 (122206397): replication factor A1 [K07466]
  DDB2 (122199249): DNA damage-binding protein 2 [K10140]
  ERCC8 (122220342): DNA excision repair protein ERCC-8 [K10570]
  122212836: cullin 4 [K10609]
  CUL4A (122215377): cullin 4 [K10609]
  DDB1 (122200476): DNA damage-binding protein 1 [K10610]
  RPA2 (122227281): replication factor A2 [K10739]
  RPA3 (122208119): replication factor A3 [K10740]
  LIG1 (122208316): DNA ligase 1 [K10747; EC 6.5.1.1, 6.5.1.6, 6.5.1.7]
  RFC1 (122218312): replication factor C subunit 1 [K10754]
  RFC2 (122209961): replication factor C subunit 2/4 [K10755]
  RFC4 (122229745): replication factor C subunit 2/4 [K10755]
  RFC5 (122203183): replication factor C subunit 3/5 [K10756]
  RFC3 (122227445): replication factor C subunit 3/5 [K10756]
  XPC (122204248): xeroderma pigmentosum group C-complementing protein [K10838]
  RAD23B (122204736): UV excision repair protein RAD23 [K10839]
  RAD23A (122214023): UV excision repair protein RAD23 [K10839]
  ERCC6 (122201872): DNA excision repair protein ERCC-6 [K10841]
  MNAT1 (122222787): CDK-activating kinase assembly factor MAT1 [K10842]
  ERCC3 (122228781): DNA excision repair protein ERCC-3 [K10843; EC 5.6.2.4]
  ERCC2 (122208348): DNA excision repair protein ERCC-2 [K10844; EC 5.6.2.3]
  GTF2H5 (122220536): TFIIH basal transcription factor complex TTD-A subunit [K10845]
  122214870: DNA excision repair protein ERCC-5 [K10846]
  XPA (122205460): DNA-repair protein complementing XP-A cells [K10847]
  ERCC4 (122209425): DNA excision repair protein ERCC-4 [K10848; EC 3.1.-.-]
  ERCC1 (122208343): DNA excision repair protein ERCC-1 [K10849]
  POLR2M (122221988): DNA-directed RNA polymerase II subunit GRINL1A [K21987]
  UVSSA (122218697): UV-stimulated scaffold protein A [K23720]

The pathway described above: Nucleotide excision repair - Panthera leo (lion)
KEGG pathway plez03420
Class: Genetic Information Processing > Replication and repair
